Organism: Aquibium oceanicum. Proteins placed by automatic annotation (unreviewed entries).

Sub-pathway: N-formimidoyl-L-glutamate from L-histidine
Step 1 of 3: histidine ammonia-lyase (EC 4.3.1.3). Genes: hutH (BSQ44_06725, A0A1L3SNW4)
  L-histidine = trans-urocanate + NH4(+) [RHEA:21232]
Step 2 of 3: urocanate hydratase (EC 4.2.1.49). Genes: hutU (BSQ44_06735, A0A1L3SNX3)
  4-imidazolone-5-propanoate = trans-urocanate + H2O [RHEA:13101]
Step 3 of 3: imidazolonepropionase (EC 3.5.2.7). Genes: hutI (BSQ44_06720, A0A1L3SP36)
  4-imidazolone-5-propanoate + H2O = N-formimidoyl-L-glutamate [RHEA:23660]

Pathway: L-histidine degradation into L-glutamate (amino-acid degradation) in Aquibium oceanicum.
